Nucleotide metabolism > purines > GMP biosynthesis
Setaria italica, MapMan bin assignment (PLAZA 5.0)

Identifier: 6.1.2
Parent bin: Nucleotide metabolism > purines
Child terms with annotated genes: Nucleotide metabolism > purines > GMP biosynthesis > AMP deaminase activities (3); Nucleotide metabolism > purines > GMP biosynthesis > IMP dehydrogenase (IMPDH) (2); Nucleotide metabolism > purines > GMP biosynthesis > GMP synthetase (GMPS) (1)

Nucleotide metabolism > purines > GMP biosynthesis > AMP deaminase activities (3):
Seita.2G442900, Seita.3G277100, Seita.2G419900

Nucleotide metabolism > purines > GMP biosynthesis > IMP dehydrogenase (IMPDH) (2):
- Seita.9G068700
- Seita.2G028300

Nucleotide metabolism > purines > GMP biosynthesis > GMP synthetase (GMPS) (1):
Seita.6G113200
